A KEGG organism pathway
Organism: Lutimonas zeaxanthinifaciens (Prokaryotes > Bacteria > Bacteroidota > Lutimonas)
Genes are placed on KEGG's reference pathway by orthology. The organism may not use every step.

[Reactions]
- L-Aspartate => 4-Phospho-L-aspartate. ATP + L-Aspartate <=> ADP + 4-Phospho-L-aspartate (R00480, EC 2.7.2.4). Catalysed by aspartate kinase: QZH61_01465, QZH61_06225; bifunctional aspartokinase / homoserine dehydrogenase 1: thrA (QZH61_07090), thrA (QZH61_14400).
- Sulfate => Adenylyl sulfate. ATP + Sulfate <=> Diphosphate + Adenylyl sulfate (R00529, EC 2.7.7.4). Catalysed by sulfate adenylyltransferase subunit 1: QZH61_06180; sulfate adenylyltransferase subunit 2: cysD (QZH61_06175).
- Pyruvate + L-Aspartate 4-semialdehyde => (2S,4S)-4-Hydroxy-2,3,4,5-tetrahydrodipicolinate. L-Aspartate 4-semialdehyde + Pyruvate <=> (2S,4S)-4-Hydroxy-2,3,4,5-tetrahydrodipicolinate + H2O (R10147, EC 4.3.3.7). Catalysed by 4-hydroxy-tetrahydrodipicolinate synthase: dapA (QZH61_09800).
- (2S,4S)-4-Hydroxy-2,3,4,5-tetrahydrodipicolinate => 2,3,4,5-Tetrahydrodipicolinate. 2,3,4,5-Tetrahydrodipicolinate + NAD+ + H2O <=> (2S,4S)-4-Hydroxy-2,3,4,5-tetrahydrodipicolinate + NADH + H+ (R04198, EC 1.17.1.8). Catalysed by 4-hydroxy-tetrahydrodipicolinate reductase: dapB (QZH61_06685).
- (2S,4S)-4-Hydroxy-2,3,4,5-tetrahydrodipicolinate => 2,3,4,5-Tetrahydrodipicolinate. 2,3,4,5-Tetrahydrodipicolinate + NADP+ + H2O <=> (2S,4S)-4-Hydroxy-2,3,4,5-tetrahydrodipicolinate + NADPH + H+ (R04199, EC 1.17.1.8). Catalysed by 4-hydroxy-tetrahydrodipicolinate reductase: dapB.

[Other genes on the map]
- QZH61_01835: aspartate-semialdehyde dehydrogenase [K00133; EC 1.2.1.11]

Name of this pathway: Monobactam biosynthesis - Lutimonas zeaxanthinifaciens
KEGG pathway luy00261
Class: Metabolism > Biosynthesis of other secondary metabolites
